# Biosynthesis of various plant secondary metabolites - Haloquadratum walsbyi C23
KEGG pathway hwc00999
Organism: Haloquadratum walsbyi C23 (Prokaryotes > Archaea > Methanobacteriota > Haloquadratum)
The steps and any description are KEGG's general ones. This genome's genes are matched to them by orthology.
Class: Metabolism > Biosynthesis of other secondary metabolites

Reactions:
* L-Methionine => S-Adenosyl-L-methionine. Orthophosphate + Diphosphate + S-Adenosyl-L-methionine <=> ATP + L-Methionine + H2O (R00177, EC 2.5.1.6). Catalysed by S-adenosylmethionine synthetase: mat (Hqrw_2898).
* 3-Dehydroshikimate => 3,5-Dehydroshikimate. 3-Dehydroshikimate + NADP+ <=> 3,5-Dehydroshikimate + NADPH + H+ (R12885, EC 1.1.1.25). Catalysed by shikimate dehydrogenase: aroE (Hqrw_1274).
